Organism: Arcobacter caeni. Proteins placed by automatic annotation (unreviewed entries).

Other members. Genes: B0174_04410 (A0A363D2T0)

Pathway: L-methionine biosynthesis via salvage pathway (amino-acid biosynthesis) in Arcobacter caeni.
